Organism: Mus musculus (translated from human by orthology)
Evidence: text mining, prediction, high-throughput screens or automatic expansion of pathway diagrams; not curated as such by hand

Text-mined or predicted regulation:
Transcription factors without a cited paper, each regulates transcription of [this gene product]: Cebpa [JASPAR, PAZAR, DoRothEA confidence C]; Ctcf, Egr1 [ENCODE-proximal, PAZAR, DoRothEA confidence D]; E2f4 [ARACNe-GTEx, PAZAR, DoRothEA confidence D]; Elk1, Mbd3, Tgif2 [ReMap, DoRothEA confidence D]; Esr1, Ets1, Fos, Foxp1, Hnf4a, Stat1, Tfap2c [PAZAR, DoRothEA confidence D]; Rad21, Sp2 [ENCODE-proximal]

Target: Adrm1b
Identifier: A0A0A6YVU8